L-isoleucine biosynthesis in Sphingomonas sinipercae

Class: Amino-acid biosynthesis. Proteins placed by automatic annotation (unreviewed entries).

Sub-pathway: L-isoleucine from 2-oxobutanoate
Step 2 of 4: ketol-acid reductoisomerase (NADP(+)) (EC 1.1.1.86); ketol-acid reductoisomerase [NAD(P)(+)] (EC 1.1.1.383). Genes: ilvC (G7078_07130, A0A6G7ZNT2)
  (2R)-2,3-dihydroxy-3-methylbutanoate + NADP(+) = (2S)-2-acetolactate + NADPH + H(+) [RHEA:22068]
Step 4 of 4: branched-chain-amino-acid transaminase (EC 2.6.1.42). Genes: ilvE (G7078_07375, A0A6G7ZNZ7)
  L-isoleucine + 2-oxoglutarate = (S)-3-methyl-2-oxopentanoate + L-glutamate [RHEA:24801]
  L-valine + 2-oxoglutarate = 3-methyl-2-oxobutanoate + L-glutamate [RHEA:24813]
  L-leucine + 2-oxoglutarate = 4-methyl-2-oxopentanoate + L-glutamate [RHEA:18321]
